O-Antigen repeat unit biosynthesis - Pseudohongiella spirulinae
KEGG pathway pspi00542
Organism: Pseudohongiella spirulinae (Prokaryotes > Bacteria > other Gammaproteobacteria > Pseudohongiella)
Derived from the reference map by orthology, which does not show that the pathway is active here.
Class: Metabolism > Glycan biosynthesis and metabolism

O-antigen is a repetitive glycan polymer synthesized as the most variable part in the lipopolysaccharide (LPS) biosynthesis (map00541). Structural diversity of O-antigen repeat units results from genetic diversity as summarized here for completely sequenced Escherichia coli genomes, many of which are for pathogenic strains.

Genes:
  PS2015_1787: UDP-GlcNAc:undecaprenyl-phosphate GlcNAc-1-phosphate transferase [K02851; EC 2.7.8.33, 2.7.8.35]
